MapMan bin: Chromatin organisation > post-translational histone modification > histone acetylation > NuA4 histone acetyltransferase complex > Piccolo module > component EPL1
Species: Spirodela polyrhiza
Database: MapMan bin assignment (PLAZA 5.0)
Identifier: 12.3.1.1.1.1
Parent bin: Chromatin organisation > post-translational histone modification > histone acetylation > NuA4 histone acetyltransferase complex > Piccolo module

Genes assigned to this bin (2):
- Spipo10G0029000
- Spipo12G0025700
